Organism: Pseudoduganella aquatica. Proteins placed by automatic annotation (unreviewed entries).

Sub-pathway: GMP from XMP (L-Gln route)
Step 1 of 1: GMP synthase (glutamine-hydrolyzing) (EC 6.3.5.2). Genes: guaA (GTP77_16215, A0A7X4KP71)
  XMP + L-glutamine + ATP + H2O = GMP + L-glutamate + AMP + diphosphate + 2 H(+) [RHEA:11680]

Pathway: GMP biosynthesis (purine metabolism) in Pseudoduganella aquatica.
